Cellular respiration > oxidative phosphorylation > cytochrome c reductase complex > peptidase component MPP heterodimer > subunit alpha
Brachypodium distachyon, MapMan bin assignment (PLAZA 5.0)

Identifier: 2.4.3.3.1
Parent bin: Cellular respiration > oxidative phosphorylation > cytochrome c reductase complex > peptidase component MPP heterodimer

Genes assigned to this bin (4):
- LOC100846716 (mitochondrial-processing peptidase subunit alpha-like)
- LOC100822433 (mitochondrial-processing peptidase subunit alpha)
- LOC100826527 (mitochondrial-processing peptidase subunit alpha)
- Bradi2g61800
